Organism: Macaca mulatta

Ligands in cell-cell communication lists:
NPPA: listed by ConnectomeDB2025; inferred from the human pair; PMID 11533490, 2169733
NPPB: listed by ConnectomeDB2025; inferred from the human pair; PMID 11533490, 1309330, 7901875
NPPC: listed by ConnectomeDB2025; inferred from the human pair; PMID 11533490, 1309330
OSTN: listed by ConnectomeDB2025; inferred from the human pair; PMID 17951249
VIP (Vasoactive intestinal peptide): listed by ConnectomeDB2025; inferred from the human pair; PMID 16723209

Receptor: NPR3